Phospholipid metabolism in Trichlorobacter thiogenes

Class: Lipid metabolism. Proteins placed by automatic annotation (unreviewed entries).

Member: acyl phosphate:glycerol-3-phosphate acyltransferase (EC 2.3.1.275). Genes: plsY (SAMN02745119_01758, A0A1T4NW27)
  an acyl phosphate + sn-glycerol 3-phosphate = a 1-acyl-sn-glycero-3-phosphate + phosphate [RHEA:34075]
Member: phosphate acyltransferase (EC 2.3.1.274). Genes: plsX (SAMN02745119_02440, A0A1T4QLE0)
  a fatty acyl-[ACP] + phosphate = an acyl phosphate + holo-[ACP] [RHEA:42292]
